Pyrimidine synthesis in Gottschalkia acidurici 9a
Subsystem of AGORA2 Gottschalkia acidurici 9a, a genome-scale metabolic model of Gottschalkia acidurici 9a, version 2.01. It holds 13 reactions and 20 genes.
Reactions are grouped by the subsystem they have in other AGORA2 strains.

- 2 ATP + L-glutamine + H2O + Bicarbonate => 2 ADP + Carbamoyl phosphate + L-glutamate + 2 H+ + phosphate in the cytoplasm. Carbamoyl-Phosphate Synthase (Glutamine-Hydrolysing) (EC 6.3.5.5), encoded by Gottschalkia_acidurici_9a__.RAST.CDS.2439 and Gottschalkia_acidurici_9a__.RAST.CDS.2438.
- L-aspartate + Carbamoyl phosphate => N-Carbamoyl-L-aspartate + H+ + phosphate in the cytoplasm. aspartate carbamoyltransferase (EC 2.1.3.2), encoded by Gottschalkia_acidurici_9a__.RAST.CDS.756 or Gottschalkia_acidurici_9a__.RAST.CDS.757.
- (S)-dihydroorotate + H2O <=> N-Carbamoyl-L-aspartate + H+ in the cytoplasm. Dihydroorotase (EC 3.5.2.3), encoded by Gottschalkia_acidurici_9a__.RAST.CDS.758.
- ATP + L-glutamine + H2O + UTP => ADP + CTP + L-glutamate + 2 H+ + phosphate in the cytoplasm. CTP Synthase (Glutamine) (EC 6.3.4.2), no gene assigned.
- (S)-dihydroorotate + Ubiquinone-8 => Orotate + Ubiquinol-8 in the cytoplasm. dihydoorotic acid dehydrogenase (quinone8) (EC 1.3.5.2), encoded by Gottschalkia_acidurici_9a__.RAST.CDS.761 and (Gottschalkia_acidurici_9a__.RAST.CDS.1461 or Gottschalkia_acidurici_9a__.RAST.CDS.760).
- Orotate + 5-Phospho-alpha-D-ribose 1-diphosphate => Orotidine 5-phosphate + Diphosphate in the cytoplasm. Orotidine-5-phosphate pyrophosphate phosphoribosyltransferase (EC 2.4.2.10), encoded by Gottschalkia_acidurici_9a__.RAST.CDS.762 or Gottschalkia_acidurici_9a__.RAST.CDS.587.
- H+ + Orotidine 5-phosphate => CO2 + UMP in the cytoplasm. Orotidine-5-Phosphate Decarboxylase (EC 4.1.1.23), encoded by Gottschalkia_acidurici_9a__.RAST.CDS.759.
- (S)-dihydroorotate + Menaquinone 8 => Menaquinol 8 + Orotate in the cytoplasm. dihydroorotic acid (menaquinone-8) (EC 1.3.5.2), encoded by (Gottschalkia_acidurici_9a__.RAST.CDS.1461 or Gottschalkia_acidurici_9a__.RAST.CDS.760) and Gottschalkia_acidurici_9a__.RAST.CDS.761.
- GTP + Thymidine => dTMP + GDP + H+ in the cytoplasm. thymidine kinase GTPThymidine (EC 2.7.1.21), no gene assigned.
- ATP + Uridine => ADP + H+ + UMP in the cytoplasm. Uridine Kinase (ATP:Uridine) (EC 2.7.1.213, 2.7.1.48), encoded by Gottschalkia_acidurici_9a__.RAST.CDS.1924.
- GTP + Uridine => GDP + H+ + UMP in the cytoplasm. uridine kinase (GTP:Uridine) (EC 2.7.1.48), encoded by Gottschalkia_acidurici_9a__.RAST.CDS.1924.
- ITP(3-) + Uridine => H+ + IDP(3-) + UMP in the cytoplasm. uridine kinase (ITP:Uridine) (EC 2.7.1.48), encoded by Gottschalkia_acidurici_9a__.RAST.CDS.1924.
- alpha-D-Ribose 5-phosphate + uracil <=> H2O + Pseudouridine 5-phosphate in the cytoplasm. yUMP synthetase (EC 4.2.1.70), encoded by (Gottschalkia_acidurici_9a__.RAST.CDS.1621 and (Gottschalkia_acidurici_9a__.RAST.CDS.2340 or Gottschalkia_acidurici_9a__.RAST.CDS.700)) or (unknown gene and (Gottschalkia_acidurici_9a__.RAST.CDS.982 or Gottschalkia_acidurici_9a__.RAST.CDS.1088) and Gottschalkia_acidurici_9a__.RAST.CDS.1084 and unknown gene and Gottschalkia_acidurici_9a__.RAST.CDS.1774 and Gottschalkia_acidurici_9a__.RAST.CDS.1480).